Pantothenate/CoA biosynthesis in Paremcibacter congregatus ZYLT

Genome GCF_006385135.1 (Alphaproteobacteria); 7 of 13 orthologous groups present.

- PanB, Ketopantoate hydroxymethyltransferase (COG0413; EC 2.1.2.11): FIV45_RS10645 (WP_099472255.1, 272 aa)
  (6R)-5,10-methylene-5,6,7,8-tetrahydrofolate + 3-methyl-2-oxobutanoate + H2O = 2-dehydropantoate + (6S)-5,6,7,8-tetrahydrofolate
- PanE, Ketopantoate reductase (COG1893; EC 1.1.1.169): FIV45_RS08390 (WP_099474550.1, 310 aa)
  (R)-pantoate + NADP(+) = 2-dehydropantoate + NADPH + H(+)
- GadA, Aspartate 1-decarboxylase (COG0076; EC 4.1.1.11): FIV45_RS05520 (WP_099471390.1, 473 aa), FIV45_RS13645 (WP_099475184.1, 455 aa)
  L-aspartate + H(+) = beta-alanine + CO2
- PanC, Pantothenate synthetase (pantoate--beta-alanine ligase, AMP-forming) (COG0414; EC 6.3.2.1): FIV45_RS08730 (WP_099474671.1, 302 aa)
  (R)-pantoate + beta-alanine + ATP = (R)-pantothenate + AMP + diphosphate + H(+)
- CoaBC, Phosphopantothenoylcysteine synthetase (COG0452; EC 4.1.1.36;EC 6.3.2.5): FIV45_RS18325 (WP_099474067.1, 418 aa)
  N-[(R)-4-phosphopantothenoyl]-L-cysteine + H(+) = (R)-4'-phosphopantetheine + CO2; (R)-4'-phosphopantothenate + L-cysteine + CTP = N-[(R)-4-phosphopantothenoyl]-L-cysteine + CMP + diphosphate + H(+)
- CoaD, Phosphopantetheine adenylyltransferase (COG0669; EC 2.7.7.3): FIV45_RS09480 (WP_235868178.1, 168 aa)
  (R)-4'-phosphopantetheine + ATP + H(+) = 3'-dephospho-CoA + diphosphate
- CoaE, Dephospho-CoA kinase (COG0237; EC 2.7.1.24): FIV45_RS17925 (WP_204602289.1, 206 aa)
  3'-dephospho-CoA + ATP = ADP + CoA + H(+)
Not found in this genome: PanD (COG0853), aPPS (COG1701), CoaA (COG1072), PanK (COG5146), PoK (COG1829), CAB4 (COG1019)
